Protein biosynthesis > ribosome biogenesis > small ribosomal subunit (SSU) > SSU proteome > component RPS15
Brassica rapa, MapMan bin assignment (PLAZA 5.0)

Identifier: 17.1.3.1.16
Parent bin: Protein biosynthesis > ribosome biogenesis > small ribosomal subunit (SSU) > SSU proteome

Genes assigned to this bin (5):
BraA03t09760Z, BraA08t35602Z, BraA09t36458Z, BraA09t42129Z, BraA10t42536Z
